MapMan bin: DNA damage response > nucleotide excision repair (NER) > global genome nucleotide excision repair (GG-NER) > UV-damaged DNA-binding protein (UV-DDB) heterodimer > component DDB2
Species: Arabidopsis thaliana
Database: MapMan bin assignment (PLAZA 5.0)
Identifier: 14.6.1.3.2
Parent bin: DNA damage response > nucleotide excision repair (NER) > global genome nucleotide excision repair (GG-NER) > UV-damaged DNA-binding protein (UV-DDB) heterodimer

Genes assigned to this bin (1):
- DDB2 (damaged DNA binding 2)
